# Photosynthesis > photophosphorylation > photosystem II > photosynthetic acclimation > thylakoid grana stacking > regulatory factor (CURT)

Organism: Durio zibethinus
Source: MapMan bin assignment (PLAZA 5.0)

Genes assigned to this bin (7):
- Duzib133G0178
- Duzib133G1558
- Duzib138G0635
- Duzib138G1455
- Duzib147G1651
- Duzib192G0225
- Duzib268G1335

Identifier: 1.1.1.5.4.2
Parent bin: Photosynthesis > photophosphorylation > photosystem II > photosynthetic acclimation > thylakoid grana stacking
